Cobalamine/B12 biosynthesis in Halovivax ruber XH-70

Genome GCF_000328525.1 (Euryarchaeota); 9 of 24 orthologous groups present.

- CobB, Cobyrinic acid a,c-diamide synthase (COG1797; EC 6.3.5.9;EC6.3.5.11): HALRU_RS03120 (WP_015299954.1, 448 aa)
  hydrogenobyrinate + 2 L-glutamine + 2 ATP + 2 H2O = hydrogenobyrinate a,c-diamide + 2 L-glutamate + 2 ADP + 2 phosphate + 2 H(+); cob(II)yrinate + 2 L-glutamine + 2 ATP + 2 H2O = cob(II)yrinate a,c diamide + 2 L-glutamate + 2 ADP + 2 phosphate + 2 H(+)
- BtuR, ATP:corrinoid adenosyltransferase (COG2109; EC 2.5.1.17): HALRU_RS07370 (WP_015300771.1, 229 aa)
  (1) 2 cob(II)alamin + reduced [electron-transfer flavoprotein] + 2 ATP = 2 adenosylcob(III)alamin + 2 triphosphate + oxidized [electron-transfer flavoprotein] + 3 H(+). (2) 2 cob(II)yrinate a,c diamide + reduced [electron-transfer flavoprotein] + 2 ATP = 2 adenosylcob(III)yrinate a,c-diamide + 2 triphosphate + oxidized [electron-transfer flavoprotein] + 3 H(+)
- PduO, Cob(II)alamin adenosyltransferase (COG2096; EC 2.5.1.17): HALRU_RS08015 (WP_015300897.1, 178 aa)
  (1) 2 cob(II)alamin + reduced [electron-transfer flavoprotein] + 2 ATP = 2 adenosylcob(III)alamin + 2 triphosphate + oxidized [electron-transfer flavoprotein] + 3 H(+). (2) 2 cob(II)yrinate a,c diamide + reduced [electron-transfer flavoprotein] + 2 ATP = 2 adenosylcob(III)yrinate a,c-diamide + 2 triphosphate + oxidized [electron-transfer flavoprotein] + 3 H(+)
- CobQ, Cobyric acid synthase (COG1492; EC 6.3.5.10): HALRU_RS07385 (WP_015300774.1, 535 aa)
  adenosylcob(III)yrinate a,c-diamide + 4 L-glutamine + 4 ATP + 4 H2O = adenosylcob(III)yrate + 4 L-glutamate + 4 ADP + 4 phosphate + 4 H(+)
- CbiB, Cobalamin biosynthesis protein CobD/CbiB (COG1270; EC 6.3.1.10): HALRU_RS11430 (WP_015301543.1, 340 aa)
  (1) (R)-1-aminopropan-2-yl phosphate + adenosylcob(III)yrate + ATP = adenosylcob(III)inamide phosphate + ADP + phosphate + H(+). (2) (R)-1-aminopropan-2-ol + adenosylcob(III)yrate + ATP = adenosylcob(III)inamide + ADP + phosphate + H(+)
- CobY, GTP:adenosylcobinamide-phosphate guanylyltransferase (COG2266; EC 2.7.7.62): HALRU_RS11440 (WP_015301545.1, 218 aa)
  adenosylcob(III)inamide phosphate + GTP + H(+) = adenosylcob(III)inamide-GDP + diphosphate
- CobS, Cobalamin synthase CobS (adenosylcobinamide-GDP ribazoletransferase) (COG0368; EC 2.7.8.26): HALRU_RS11435 (WP_148680519.1, 280 aa)
  (1) alpha-ribazole + adenosylcob(III)inamide-GDP = adenosylcob(III)alamin + GMP + H(+). (2) alpha-ribazole 5'-phosphate + adenosylcob(III)inamide-GDP = adenosylcob(III)alamin 5'-phosphate + GMP + H(+)
- CobT, NaMN:DMB phosphoribosyltransferase (COG2038; EC 2.4.2.21): HALRU_RS11445 (WP_281098741.1, 381 aa)
  5,6-dimethylbenzimidazole + nicotinate beta-D-ribonucleotide = alpha-ribazole 5'-phosphate + nicotinate + H(+)
- CbiZ, Adenosylcobinamide hydrolase (COG1865; EC 3.5.1.90): HALRU_RS11455 (WP_015301548.1, 260 aa)
  adenosylcob(III)inamide + H2O = (R)-1-aminopropan-2-ol + adenosylcob(III)yrate
Not found in this genome: CysG (COG0007), CobF (COG2243), CobJ (COG1010), CobM (COG2875), CobK (COG2099), CobL (COG2241), CobL (COG2242), CobH (COG2082), CobN (COG1429), CobT2 (COG4547), CobU (COG2087), CbiK (COG4822), SirB (COG2138), CbiG (COG2073), CbiD (COG1903)
